Organism: Actinomadura rudentiformis. Proteins placed by automatic annotation (unreviewed entries).

Sub-pathway: pyridoxal 5'-phosphate from pyridoxine 5'-phosphate
Step 1 of 1: pyridoxal 5'-phosphate synthase (EC 1.4.3.5). Genes: pdxH (F8566_39000, A0A6H9YA52)
  pyridoxine 5'-phosphate + O2 = pyridoxal 5'-phosphate + H2O2 [RHEA:15149]
  pyridoxamine 5'-phosphate + O2 + H2O = pyridoxal 5'-phosphate + H2O2 + NH4(+) [RHEA:15817]

Pathway: pyridoxal 5'-phosphate salvage (cofactor metabolism) in Actinomadura rudentiformis.
